D-ribose degradation in Strongylocentrotus purpuratus

Class: Carbohydrate metabolism. Proteins placed by automatic annotation (unreviewed entries).

Sub-pathway: D-ribose 5-phosphate from beta-D-ribopyranose
Step 2 of 2: ribokinase (EC 2.7.1.15). Genes: LOC100889956 (A0A7M7PPA9)
  D-ribose + ATP = D-ribose 5-phosphate + ADP + H(+) [RHEA:13697]
